(R)-noradrenaline biosynthesis in Cardinalis cardinalis

Class: Catecholamine biosynthesis. Proteins placed by automatic annotation (unreviewed entries).

Sub-pathway: (R)-noradrenaline from dopamine
Step 1 of 1: dopamine beta-monooxygenase (EC 1.14.17.1). Genes: Dbh (CARCAR_R04952, A0A7K5MPA1)
  dopamine + 2 L-ascorbate + O2 = (R)-noradrenaline + 2 monodehydro-L-ascorbate radical + H2O [RHEA:19117]
